A KEGG organism pathway
Organism: Echinicola vietnamensis (Prokaryotes > Bacteria > Bacteroidota > Echinicola)
Derived from the reference map by orthology, which does not show that the pathway is active here.

## Genes
* Echvi_2504: anthranilate/para-aminobenzoate synthase component I [K01657; EC 4.1.3.27]
* Echvi_2506: glutamine amidotransferase of anthranilate synthase or aminodeoxychorismate synthase [K01658; EC 4.1.3.27]
* Echvi_1022: ABC-type spermidine/putrescine transport system, ATPase component [K02052]
* Echvi_2701: pectate lyase [K01728; EC 4.2.2.2]
* Echvi_0334: hypothetical protein [K20276]
* Echvi_2567: acyl-CoA synthetase (AMP-forming)/AMP-acid ligase II [K01897; EC 6.2.1.3]
* Echvi_2075: cyclic nucleotide-binding protein [K10914]
* Echvi_0964: riboflavin biosynthesis protein RibD [K11752; EC 3.5.4.26, 1.1.1.193]
* Echvi_0540: efflux transporter, outer membrane factor lipoprotein, NodT family [K18139]
* Echvi_2471: efflux transporter, outer membrane factor lipoprotein, NodT family [K18139]
* Echvi_2780: efflux transporter, outer membrane factor lipoprotein, NodT family [K18139]
* Echvi_2902: efflux transporter, outer membrane factor lipoprotein, NodT family [K18139]
* Echvi_1778: ABC-type bacteriocin/lantibiotic exporter with N-terminal double-glycine peptidase domain [K20344]
* Echvi_2241: ABC-type bacteriocin/lantibiotic exporter with N-terminal double-glycine peptidase domain [K20344]
* Echvi_1777: multidrug resistance efflux pump [K20345]
* Echvi_2399: membrane protein insertase, YidC/Oxa1 family, N-terminal domain protein [K03217]
* Echvi_1116: protein-export membrane protein, SecD/SecF family [K12257]
* Echvi_0268: preprotein translocase, SecE subunit [K03073]
* Echvi_2372: protein translocase, SecG subunit [K03075]
* Echvi_0235: preprotein translocase, SecY subunit [K03076]
* Echvi_1760: preprotein translocase, YajC subunit [K03210]
* Echvi_1429: preprotein translocase subunit SecA (ATPase, RNA helicase) [K03070; EC 7.4.2.8]
* Echvi_0573: signal recognition particle-docking protein FtsY [K03110]
* Echvi_3834: signal recognition particle protein [K03106; EC 3.6.5.4]
* Echvi_0976: phospholipase C, phosphocholine-specific [K01114; EC 3.1.4.3]
* Echvi_1919: PDK repeat-containing protein
* Echvi_2150: conserved repeat protein

Name of this pathway: Quorum sensing - Echinicola vietnamensis
KEGG pathway evi02024
Class: Cellular Processes > Cellular community - prokaryotes
